Fatty acid beta-oxidation in Verticillium nonalfalfae

Class: Lipid metabolism. Proteins placed by automatic annotation (unreviewed entries).

Member: enoyl-CoA hydratase 2 (EC 4.2.1.119); (3R)-hydroxyacyl-CoA dehydrogenase (EC 1.1.1.n12). Genes: FOX2 (D7B24_004690, A0A3M9YEA4)
  a (3R)-3-hydroxyacyl-CoA = a (2E)-enoyl-CoA + H2O [RHEA:26526]
  a (3R)-3-hydroxyacyl-CoA + NAD(+) = a 3-oxoacyl-CoA + NADH + H(+) [RHEA:32711]
Other members. Genes: D7B24_001537 (A0A3M9Y2P6), D7B24_004282 (A0A3M9YDP5)
